A KEGG organism pathway
Organism: Xanthomonas fragariae (Prokaryotes > Bacteria > other Gammaproteobacteria > Xanthomonas)
Projected from a reference pathway through KEGG orthologs, so not all of it need apply to this organism.

[Interactions and regulation (reference wiring, genes placed by orthology)]
* Sulfate/Thiosulfate is linked to the complex of BER92_02275 [cysA] + BER92_02270 [cysW] + BER92_02265 [cysU] (relation type not given).
* Orthophosphate is linked to the complex of BER92_08240 [pstB] + BER92_08245 [pstA] + BER92_08250 [pstC] + BER92_08255 [pstS]/BER92_08265 [pstS] (relation type not given).
* Lipopolysaccharide is linked to the complex of BER92_15680 [wzt] + BER92_15685 [wzm] (relation type not given).
* Sodium cation is linked to the complex of BER92_00630 [natA] + BER92_00635 [natB] (relation type not given).
* Fe3+ is linked to BER92_03185 [afuA] (relation type not given).
* Molybdate is linked to the complex of BER92_16920 [modC] + BER92_16915 [modB] + BER92_16910 [modA] (relation type not given).
* Lipoprotein is linked to the complex of BER92_11530 [lolD] + BER92_11535 [lolC_E_F] (relation type not given).
* Putrescine is linked to the complex of BER92_07555 [potI] + potG + BER92_07525 [potF] + BER92_07550 [potH] (relation type not given).
* Lipopolysaccharide is linked to the complex of BER92_13665 [lptB] + BER92_04310 [lptG] + BER92_04305 [lptF] (relation type not given).
* Heme is linked to the complex of BER92_08885 [ccmA] + BER92_08880 [ccmB] + BER92_08875 [ccmC] (relation type not given).
* Maltose/Maltodextrin is linked to ugpC (relation type not given).
* Betaine/Choline/L-Proline is linked to the complex of BER92_18725 [opuA] + BER92_18720 [opuC] (relation type not given).
* Galactose oligosaccharide/Cyclomaltodextrin/Maltodextrin is linked to ugpC (relation type not given).
* Melibiose/Raffinose/Isomaltotriose is linked to ugpC (relation type not given).
* Mannitol/D-Sorbitol is linked to ugpC (relation type not given).
* D-Methionine is linked to the complex of BER92_15980 [metN] + BER92_15975 [metI] + BER92_15970 [metQ] (relation type not given).
* Sucrose/Maltose/alpha,alpha-Trehalose is linked to ugpC (relation type not given).
* Cellobiose is linked to ugpC (relation type not given).
* alpha-1,5-L-Arabinobiose/alpha-1,5-L-Arabinotriose/alpha-1,5-L-Arabinotetraose is linked to ugpC (relation type not given).
* Chitobiose is linked to ugpC (relation type not given).
* Phospholipid is linked to the complex of BER92_15545 [mlaF]/BER92_19200 [mlaF] + BER92_15540 [mlaE]/BER92_19205 [mlaE] + BER92_19215 [mlaC] + BER92_15550 [mlaD]/BER92_19210 [mlaD] + BER92_19220 [mlaB] (relation type not given).
* D-Glucose/D-Mannose is linked to ugpC (relation type not given).

[Genes]
* BER92_02260: sulfate transporter subunit [K23163]
* BER92_02265: sulfate ABC transporter permease subunit CysT [K02046]
* BER92_02270: sulfate ABC transporter permease subunit CysW [K02047]
* BER92_02275: sulfate ABC transporter ATP-binding protein [K02045; EC 7.3.2.3]
* BER92_16910: molybdate ABC transporter substrate-binding protein [K02020]
* BER92_16915: molybdate ABC transporter permease [K02018]
* BER92_16920: molybdenum ABC transporter ATP-binding protein [K02017; EC 7.3.2.5]
* BER92_03185: ABC transporter substrate-binding protein [K02012]
* BER92_07525: spermidine/putrescine ABC transporter substrate-binding protein PotF [K11073]
* BER92_07555: putrescine ABC transporter permease PotI [K11074]
* BER92_07550: putrescine ABC transporter permease PotH [K11075]
* potG (BER92_07545): putrescine transporter ATP-binding subunit [K11076; EC 7.6.2.16]
* BER92_18720: amino acid ABC transporter permease [K05845, K05846]
* BER92_18725: ABC transporter ATP-binding protein [K05847; EC 7.6.2.9]
* ugpC (BER92_11580): sn-glycerol-3-phosphate ABC transporter ATP-binding protein UgpC [K10112; EC 7.5.2.-]
* BER92_19215: organic solvent ABC transporter [K07323]
* BER92_15550: ABC transporter substrate-binding protein [K02067]
* BER92_19210: outer membrane lipid asymmetry maintenance protein MlaD [K02067]
* BER92_15540: ABC transporter permease [K02066]
* BER92_19205: ABC transporter permease [K02066]
* BER92_19220: anti-sigma B factor antagonist [K07122]
* BER92_15545: ABC transporter ATP-binding protein [K02065]
* BER92_19200: ABC transporter ATP-binding protein [K02065]
* BER92_08255: phosphate ABC transporter substrate-binding protein PstS [K02040]
* BER92_08265: phosphate ABC transporter substrate-binding protein PstS [K02040]
* BER92_08250: phosphate ABC transporter permease subunit PstC [K02037]
* BER92_08245: phosphate ABC transporter, permease protein PstA [K02038]
* BER92_08240: phosphate ABC transporter ATP-binding protein [K02036; EC 7.3.2.1]
* BER92_15970: methionine ABC transporter substrate-binding protein [K02073]
* BER92_15975: metal ABC transporter permease [K02072]
* BER92_15980: methionine ABC transporter ATP-binding protein [K02071]
* BER92_15685: ABC transporter [K09690]
* BER92_15680: ABC transporter ATP-binding protein [K09691; EC 7.5.2.14]
* BER92_00635: sodium ABC transporter permease [K09696]
* BER92_00630: ABC transporter ATP-binding protein [K09697; EC 7.2.2.4]
* BER92_11535: cell division protein FtsX [K09808]
* BER92_11530: lipoprotein releasing system, ATP-binding protein [K09810; EC 7.6.2.-]
* BER92_08870: heme exporter protein CcmD [K02196]
* BER92_08875: heme ABC transporter permease [K02195]
* BER92_08880: heme exporter protein CcmB [K02194]
* BER92_08885: heme ABC exporter, ATP-binding protein CcmA [K02193; EC 7.6.2.5]
* BER92_04305: LPS export ABC transporter permease LptF [K07091]
* BER92_04310: LPS export ABC transporter permease LptG [K11720]
* BER92_13665: LPS export ABC transporter ATP-binding protein [K06861; EC 7.5.2.5]
* BER92_00225: cell division protein FtsX [K09811]
* BER92_00230: cell division ATP-binding protein FtsE [K09812]
* BER92_11505: lipid A export permease/ATP-binding protein MsbA [K11085; EC 7.5.2.6]
* BER92_03100: peptidase C39 [K11004]
* BER92_05540: ABC transporter [K13409]
* BER92_13025: multidrug ABC transporter ATP-binding protein [K18893]

[Compounds on the reference map, across all species]
Orthophosphate; L-Glutamate; D-Glucose; Heme; Manganese; Glycine; Zinc cation; L-Alanine; L-Lysine; L-Aspartate; Glutathione; Sulfate; L-Arginine; L-Glutamine; L-Serine; Copper; L-Ornithine; L-Phenylalanine; Urea; Nitrite; Sucrose; sn-Glycerol 3-phosphate; D-Fructose; Oligopeptide; Dipeptide; Choline; Glycerol; Biotin; D-Ribose; L-Leucine; Putrescine; L-Histidine; myo-Inositol; N-Acetyl-D-glucosamine; L-Proline; L-Amino acid; D-Mannose; Cobalt ion; D-Xylose; L-Valine; Cellobiose; L-Threonine; Maltose; Adenosine; Lactose; Nitrate; Taurine; Riboflavin; L-Arabinose; HCO3-; Nickel; Inosine; Uridine; Spermidine; Thiosulfate; Deoxyguanosine; D-Galacturonate; Lipopolysaccharide; Thiamine; Xylitol; Guanosine; Mannitol; L-Isoleucine; 5-Aminolevulinate; Pectate; Cytidine; Carnitine; L-Cystine; Raffinose; Erythritol; Deoxyuridine; Deoxyadenosine; Betaine; D-Sorbitol; D-Methionine; Phospholipid; Deoxycytidine; Choline sulfate; Cyclomaltodextrin; alpha,alpha-Trehalose; Orthophosphoric monoester; Hydroxyproline; Inositol 1-phosphate; 4-Trimethylammoniobutanoate; 4-Amino-5-hydroxymethyl-2-methylpyrimidine; Sodium cation; Cyanate; D-Allose; Phthalate; Xylobiose; Bacitracin; Chitobiose; Nopaline; D-Rhamnose; Xanthosine; Lipoprotein; Maltotriose; Maltodextrin; Oleandomycin; Isomaltotriose; Digalacturonate; 2-Aminoethylphosphonate; Galactose oligosaccharide; Methyl beta-D-galactoside; (E)-4-(Trimethylammonio)but-2-enoate; Octopine; Ciprofloxacin; Melibiose; Deoxyinosine; Vitamin B12; Fe(III)hydroxamate; Fe(III)dicitrate; Fe-enterobactin; Molybdate; Norfloxacin; Capsular polysaccharide; Lipo-oligosaccharide; Teichoic acid; Hemine; Sparfloxacin; Moxifloxacin; Polymyxin B; Colistin sulfate; Fe2+; Fe3+; Alkanesulfonate; Coelichelin; AI-2; Mannopine; Nickel(2+); N-Formyl-4-amino-5-aminomethyl-2-methylpyrimidine; alpha-1,5-L-Arabinobiose; alpha-1,5-L-Arabinotriose; alpha-1,5-L-Arabinotetraose; Aldotetraouronic acid; Tungstate; D-Galactofuranose; S-Methyl-L-cysteine; Maltotetraose

This pathway is ABC transporters - Xanthomonas fragariae.
KEGG pathway xfr02010
Class: Environmental Information Processing > Membrane transport

The ATP-binding cassette (ABC) transporters form one of the largest known protein families, and are widespread in bacteria, archaea, and eukaryotes. They couple ATP hydrolysis to active transport of a wide variety of substrates such as ions, sugars, lipids, sterols, peptides, proteins, and drugs. The structure of a prokaryotic ABC transporter usually consists of three components; typically two integral membrane proteins each having six transmembrane segments, two peripheral proteins that bind and hydrolyze ATP, and a periplasmic (or lipoprotein) substrate-binding protein. Many of the genes for the three components form operons as in fact observed in many bacterial and archaeal genomes. On the other hand, in a typical eukaryotic ABC transporter, the membrane spanning protein and the ATP-binding protein are fused, forming a multi-domain protein with the membrane-spanning domain (MSD) and the nucleotide-binding domain (NBD).
